Valine Biosynthesis (SMP0395336, PW405751)

Organism: Halococcus morrhuae DSM 1307
Category: Metabolite Pathway / Metabolic
Propagated by homology from SMP0000832

Summary
The pathway of valine biosynthesis starts with pyruvic acid interacting with a hydrogen ion through a acetolactate synthase / acetohydroxybutanoate synthase or a acetohydroxybutanoate synthase / acetolactate synthase resulting in the release of carbon dioxide and (S)-2-acetolactate. The latter compound then interacts with a hydrogen ion through an NADPH driven acetohydroxy acid isomeroreductase resulting in the release of a NADP and an (R) 2,3-dihydroxy-3-methylvalerate. The latter compound is then dehydrated by a dihydroxy acid dehydratase resulting in the release of water and isovaleric acid. Isovaleric acid interacts with an L-glutamic acid through a Valine Transaminase resulting in a oxoglutaric acid and an L-valine. L-valine is then transported into the periplasmic space through a L-valine efflux transporter.

Compounds and other labels in the diagram
(R)-2,3-Dihydroxy-isovalerate; (S)-2-Acetolactate; Carbon dioxide; Hydrogen Ion; Isovaleric acid; L-Glutamic acid; L-Valine; NADP; NADPH; Oxoglutaric acid; Pyruvic acid; Water

Reactions among these elements
1. 2 Pyruvic acid => (S)-2-Acetolactate + Carbon dioxide; enzyme: acetolactate synthase